Organism: Antarcticimicrobium sediminis. Proteins placed by automatic annotation (unreviewed entries).

Member: UDP-glucose 4-epimerase (EC 5.1.3.2). Genes: galE (E1B25_20015, A0A4R5EII3)
  UDP-alpha-D-glucose = UDP-alpha-D-galactose [RHEA:22168]

Pathway: galactose metabolism (carbohydrate metabolism) in Antarcticimicrobium sediminis.
